Hypericibacter-adhaerens (paromita98/RECONSTRUCTION-OF-GENOME-SCALE-METABOLIC-MODEL): 1,4-dichlorobenzene degradation
Organism: Hypericibacter adhaerens
7 reactions.

reaction | equation | compartment | EC | gene rule | PMID
rxn02141_c0: 3-oxoadipate:NAD+ oxidoreductase | H+ + NADH + Maleylacetate -> NAD + 3-Oxoadipate | cytosol | 1.3.1.32 | - | -
rxn02142_c0: 3-oxoadipate:NADP+ oxidoreductase | H+ + NADPH + Maleylacetate -> NADP + 3-Oxoadipate | cytosol | 1.3.1.32 | - | -
rxn04646_c0: rxn04646 | H+ + O2 + NADH + Trichlorobenzene A -> NAD + 3,4,6-Trichloro-cis-1,2-dihydroxycyclohexa-3,5-diene | cytosol | 1.14.12.26 | - | -
rxn04671_c0: rxn04671 | H+ + O2 + NADH + Chlorobenzene -> NAD + 3-Chloro-cis-1,2-dihydroxycyclohexa-3,5-diene | cytosol | 1.14.12.26 | - | -
rxn16086_c0: maleylacetate reductase | H+ + NADH + 5-Methylmaleylacetate -> NAD + 2-Methyl-3-oxoadipate | cytosol | 1.3.1.32 | - | -
rxn25893_c0: RXN-9853 | H+ + O2 + NADH + 1,3-Dichlorobenzene -> NAD + (1R,2S)-3,5-dichlorocyclohexa-3,5-diene-1,2-diol | cytosol | 1.14.12.26 | - | -
rxn25906_c0: RXN-9878 | H+ + O2 + NADH + o-Dichlorobenzene -> NAD + (1R,2S)-3,4-dichlorocyclohexa-3,5-diene-1,2-diol | cytosol | 1.14.12.26 | - | -